Glycosphingolipid biosynthesis - ganglio series - Cotesia typhae
KEGG pathway ctyp00604
Organism: Cotesia typhae (Eukaryotes > Animals > Insects > Hymenoptera)
The steps and any description are KEGG's general ones. This genome's genes are matched to them by orthology.
Only part of this genome's gene assignments is listed here.
Class: Metabolism > Glycan biosynthesis and metabolism

[Reactions]
  GM1 => GM2. GM1 + H2O <=> GM2 + D-Galactose (R06010, EC 3.2.1.23). Catalysed by beta-galactosidase: 141527243.
  GM2 => GM3. GM2 + H2O <=> GM3 + N-Acetyl-D-galactosamine (R06004, EC 3.2.1.52). Catalysed by hexosaminidase: 141524882, 141528934, Hexo1 (141535690), 141536754.

[Other genes on the map]
  141529813: MFS transporter, PAT family, solute carrier family 33 (acetyl-CoA transportor), member 1 [K03372; EC 2.3.1.-]
